MapMan bin: Lipid metabolism > phytosterol biosynthesis > phytosterol C4-demethylation complex > sterone ketoreductase component SKR
Species: Miscanthus sinensis
Database: MapMan bin assignment (PLAZA 5.0)
Identifier: 5.5.2.4
Parent bin: Lipid metabolism > phytosterol biosynthesis > phytosterol C4-demethylation complex

Genes assigned to this bin (12):
- Misin01G210200
- Misin01G210400
- Misin01G210500
- Misin01G210600
- Misin01G319900
- Misin02G202400
- Misin02G202600
- Misin03G039300
- Misin03G143200
- Misin08G307200
- MisinT102700
- MisinT475800
